# Predicted complex ACIN1-GPATCH8-NKTR-RNPS1 and others
Organism: Homo sapiens
Complex Portal accession: CPX-25484

Components:
NKTR (NK-tumor recognition protein, UniProt P30414)
RNPS1 (RNA-binding protein with serine-rich domain 1, UniProt Q15287)
RSBN1L (Lysine-specific demethylase RSBN1L, UniProt Q6PCB5)
SETD2 (Histone-lysine N-methyltransferase SETD2, UniProt Q9BYW2)
GPATCH8 (G patch domain-containing protein 8, UniProt Q9UKJ3)
ACIN1 (Apoptotic chromatin condensation inducer in the nucleus, UniProt Q9UKV3)

hu.MAP: huMAP3_02739.1
Evidence: machine learning method evidence used in automatic assertion (ECO:0008004)